# Vancomycin resistance - Chitinophaga oryzae
KEGG pathway coy01502
Organism: Chitinophaga oryzae (Prokaryotes > Bacteria > Bacteroidota > Chitinophaga)
Genes are placed on KEGG's reference pathway by orthology. The organism may not use every step.
Class: Human Diseases > Drug resistance: antimicrobial

Genes
HF329_32125: M15 family metallopeptidase [K08641; EC 3.4.13.22]
HF329_00945: D-alanine--D-alanine ligase [K01921; EC 6.3.2.4]
HF329_28030: bifunctional UDP-N-acetylmuramoyl-tripeptide:D-alanyl-D-alanine ligase/alanine racemase [K01798; EC 5.1.1.1, 6.3.2.10]
HF329_28060: UDP-N-acetylmuramoyl-tripeptide--D-alanyl-D-alanine ligase [K01929; EC 6.3.2.10]
HF329_29920: phospho-N-acetylmuramoyl-pentapeptide-transferase [K01000; EC 2.7.8.13]
murG (HF329_29905): undecaprenyldiphospho-muramoylpentapeptide beta-N-acetylglucosaminyltransferase [K02563; EC 2.4.1.227]
